Organism: Lotus japonicus
Source: PlantRegMap (part 2 of 2)
Method: promoter scan with the factor's binding motif, no further support

Genes with the motif in their promoter, continued:
Lj2g3v1659310, Lj0g3v0114009, Lj1g3v2313190, Lj2g3v1226700, Lj6g3v1753290, Lj0g3v0199409, Lj3g3v0744810, Lj4g3v2286030, Lj0g3v0175319, Lj5g3v0747060, Lj2g3v2125330, Lj0g3v0089579, Lj1g3v4578440, Lj1g3v4081870, Lj1g3v2313090, Lj5g3v0391440, Lj0g3v0194509, Lj0g3v0145379, Lj1g3v0318840, Lj0g3v0066599, Lj0g3v0179379, Lj1g3v0705340, Lj6g3v1969170, Lj4g3v0575430, Lj1g3v3313160,
Lj2g3v1549740, Lj4g3v2976870, Lj4g3v0708660, Lj6g3v2018670, Lj4g3v3112990, Lj4g3v1877100, Lj0g3v0033659, Lj6g3v0527250, Lj1g3v0013250, Lj0g3v0147399, Lj2g3v0636400, Lj2g3v1988680, Lj4g3v2400520, Lj0g3v0083109, Lj0g3v0007739, Lj4g3v1273840, Lj0g3v0267009, Lj4g3v2667390, Lj3g3v2210340, Lj6g3v0040200, Lj4g3v0254210, Lj0g3v0129379, Lj3g3v1113090, Lj0g3v0224449, Lj1g3v4819920,
Lj0g3v0114579, Lj0g3v0062519, Lj0g3v0268019, Lj3g3v0937870, Lj1g3v1387010, Lj2g3v1014340, Lj1g3v0450100, Lj4g3v0338110, Lj0g3v0239209, Lj0g3v0281999, Lj0g3v0288379, Lj4g3v0485400, Lj0g3v0192299, Lj0g3v0280589, Lj5g3v2241050, Lj5g3v0657030, Lj1g3v4591150, Lj6g3v1574600, Lj6g3v0440050, Lj0g3v0193079, Lj0g3v0078539, Lj0g3v0251339, Lj0g3v0190369, Lj6g3v0521610, Lj0g3v0056579,
Lj5g3v0035420, Lj1g3v4752700, Lj4g3v1316270, Lj2g3v0636340, Lj2g3v3337770, Lj1g3v3643290, Lj0g3v0179769, Lj6g3v2006330, Lj1g3v2994510, Lj3g3v1641970, Lj4g3v1329130, Lj0g3v0106309, Lj6g3v1175090, Lj0g3v0163749, Lj5g3v1811770, Lj2g3v1252760, Lj2g3v0635940, Lj2g3v0795740, Lj4g3v1539400, Lj3g3v2330800, Lj0g3v0113059, Lj0g3v0174889, Lj0g3v0116119, Lj6g3v1138630, Lj1g3v1787640,
Lj5g3v1014940, Lj5g3v0279070, Lj0g3v0156539, Lj0g3v0006089, Lj0g3v0032629, Lj1g3v0415080, Lj1g3v2581030, Lj0g3v0080639, Lj2g3v0091190, Lj0g3v0151819, Lj4g3v1152990, Lj1g3v3354460, Lj3g3v2875740, Lj1g3v0415380, Lj1g3v3904630, Lj5g3v0670480, Lj2g3v0227080, Lj2g3v1802010, Lj0g3v0253929, Lj4g3v2267540, Lj0g3v0145319, Lj1g3v3558180, Lj2g3v0125070, Lj3g3v3752180, Lj2g3v2336360,
Lj0g3v0281059, Lj0g3v0089459.2, Lj0g3v0122099, Lj5g3v1631030, Lj1g3v3902730, Lj1g3v2155530, Lj4g3v2581420, Lj0g3v0163489, Lj3g3v2785680, Lj1g3v3330310, Lj6g3v0527230, Lj0g3v0009149, Lj0g3v0276749, Lj5g3v0659360, Lj0g3v0263809, Lj2g3v2400290, Lj0g3v0068459, Lj6g3v0938110, Lj0g3v0055349, Lj5g3v0540000, Lj0g3v0079129, Lj3g3v2928410, Lj3g3v1956730, Lj0g3v0213249, Lj0g3v0016019,
Lj3g3v0139620, Lj0g3v0009619, Lj0g3v0154899, Lj0g3v0208389, Lj0g3v0141339, Lj2g3v1242370, Lj3g3v1981220, Lj6g3v0607180, Lj3g3v0397420, Lj0g3v0288089, Lj0g3v0109579, Lj4g3v1535080, Lj3g3v2613490, Lj0g3v0153479, Lj3g3v2995650, Lj0g3v0094529, Lj5g3v0641410, Lj2g3v2089670, Lj0g3v0173919, Lj4g3v1330450, Lj3g3v2575790, Lj0g3v0103289, Lj2g3v2471490, Lj0g3v0253499, Lj0g3v0282739,
Lj0g3v0253049, Lj4g3v2401110, Lj5g3v1600750, Lj0g3v0250349, Lj3g3v2886980, Lj4g3v3014480, Lj0g3v0268079, Lj5g3v0526550, Lj2g3v1402710, Lj0g3v0185099, Lj4g3v0985710, Lj3g3v0668960, Lj0g3v0143559, Lj0g3v0121679, Lj1g3v1785930, Lj5g3v0616130, Lj0g3v0077799, Lj0g3v0186769, Lj1g3v1733530, Lj1g3v0426660, Lj0g3v0038129, Lj3g3v0669140, Lj5g3v1796820, Lj0g3v0008349, Lj4g3v1333300,
Lj2g3v3339260, Lj6g3v0857800, Lj0g3v0243879, Lj0g3v0221329, Lj4g3v2989050, Lj0g3v0225779, Lj2g3v1623170, Lj6g3v0528320, Lj0g3v0039509, Lj6g3v0519450, Lj2g3v0777240, Lj3g3v2504190, Lj2g3v1171000, Lj1g3v1079500, Lj2g3v1904440, Lj5g3v0403750, Lj0g3v0164099, Lj3g3v1770600, Lj3g3v2285490, Lj0g3v0063129, Lj0g3v0102579, Lj1g3v0786290, Lj2g3v1468370, Lj0g3v0214459, Lj5g3v0407230,
Lj3g3v2995950, Lj0g3v0163469, Lj1g3v2896210, Lj0g3v0050399, Lj2g3v3315620, Lj4g3v0485910, Lj5g3v0962250, Lj0g3v0032989, Lj1g3v4317590, Lj4g3v0423150, Lj0g3v0102279, Lj0g3v0087699, Lj0g3v0014289, Lj0g3v0173829, Lj1g3v0935410, Lj1g3v3024040, Lj1g3v4554680, Lj1g3v0452260, Lj0g3v0253689, Lj3g3v1113000, Lj5g3v2045810, Lj4g3v1314930, Lj3g3v3224360, Lj3g3v0461070, Lj0g3v0079939,
Lj4g3v1633160, Lj3g3v3690100, Lj0g3v0223609, Lj0g3v0286749, Lj3g3v1487120, Lj5g3v0878380, Lj0g3v0079489, Lj0g3v0070109, Lj6g3v0484010, Lj3g3v2995660, Lj6g3v1824240, Lj1g3v1079280, Lj4g3v3019480, Lj3g3v0824610, Lj6g3v0469650, Lj0g3v0260139, Lj0g3v0212869, Lj4g3v1200860, Lj4g3v2976910, Lj6g3v1093290, Lj1g3v3443860, Lj1g3v0786130, Lj1g3v2580730, Lj3g3v0755030, Lj6g3v1187480,
Lj4g3v1154220, Lj0g3v0260389, Lj0g3v0123599, Lj0g3v0113869, Lj6g3v0423840, Lj0g3v0092159, Lj3g3v3690080, Lj2g3v1105080, Lj0g3v0206379, Lj1g3v3975490, Lj1g3v4434250, Lj4g3v0816830, Lj4g3v1151860, Lj3g3v0478210, Lj1g3v3330460, Lj3g3v3056830, Lj0g3v0058559, Lj5g3v1208440, Lj0g3v0045909, Lj0g3v0049899, Lj0g3v0148989, Lj6g3v1628430, Lj6g3v0925930, Lj3g3v1770610, Lj6g3v0778700,
Lj0g3v0259319, Lj0g3v0014149, Lj0g3v0174039, Lj1g3v0261820, Lj4g3v2295550, Lj0g3v0137249, Lj0g3v0193309, Lj0g3v0262299, Lj4g3v2369440, Lj4g3v1062200, Lj1g3v0726900, Lj6g3v0184250, Lj0g3v0274149, Lj4g3v2604670, Lj1g3v0426650, Lj3g3v1393800, Lj5g3v0868360, Lj3g3v1604060, Lj2g3v1172560, Lj0g3v0090639, Lj1g3v3594940, Lj0g3v0282869, Lj0g3v0244419, Lj6g3v2006290, Lj2g3v0793710,
Lj1g3v0261810, Lj2g3v1155660, Lj4g3v2325810, Lj1g3v0415050, Lj5g3v1927340, Lj0g3v0191589, Lj6g3v1333240, Lj0g3v0099579, Lj0g3v0211469, Lj4g3v0485310, Lj4g3v1261360, Lj3g3v0662800, Lj1g3v3891970, Lj5g3v2099710, Lj0g3v0262579, Lj6g3v0635270, Lj1g3v0415450, Lj0g3v0264389, Lj0g3v0136649, Lj4g3v1202110, Lj4g3v1236970, Lj5g3v0706480, Lj1g3v4528400, Lj2g3v0060660, Lj1g3v2994560,
Lj2g3v2017300, Lj1g3v0450090, Lj5g3v0921240, Lj2g3v1014250, Lj2g3v0914770, Lj5g3v2063090, Lj0g3v0115929, Lj0g3v0086059, Lj0g3v0071569, Lj1g3v2862520, Lj0g3v0099979, Lj3g3v0461080, Lj1g3v0112700, Lj6g3v1898190, Lj0g3v0142779, Lj0g3v0220729, Lj2g3v1985430, Lj0g3v0092169, Lj4g3v2215290, Lj1g3v1182100, Lj0g3v0035639, Lj4g3v2628660, Lj0g3v0256359, Lj4g3v0071050, Lj0g3v0083439,
Lj4g3v1388430, Lj0g3v0037979, Lj0g3v0125819, Lj4g3v0217750, Lj4g3v1389170, Lj6g3v0607090, Lj2g3v2083370, Lj6g3v2271040, Lj2g3v1988810, Lj2g3v1090840, Lj0g3v0086599, Lj1g3v3847180, Lj6g3v0624140, Lj0g3v0012449, Lj2g3v0776900, Lj0g3v0081479, Lj4g3v1786990, Lj0g3v0063289, Lj2g3v0360210, Lj3g3v2987120, Lj2g3v0780540, Lj5g3v2183840, Lj0g3v0277939, Lj4g3v1153110, Lj3g3v2742960,
Lj5g3v0626500, Lj0g3v0202369, Lj0g3v0034789, Lj4g3v0654630, Lj6g3v0315190, Lj0g3v0143499, Lj0g3v0084989, Lj0g3v0187149, Lj0g3v0156549, Lj6g3v2255690, Lj0g3v0209209, Lj0g3v0255339, Lj0g3v0000409, Lj0g3v0264079.2, Lj0g3v0223989, Lj3g3v2658850, Lj0g3v0006319, Lj2g3v3106030, Lj3g3v2027050, Lj0g3v0238859, Lj2g3v0076520, Lj0g3v0281459, Lj4g3v0341120, Lj0g3v0262279, Lj4g3v1881180,
Lj6g3v0898640, Lj3g3v1666140, Lj4g3v2605840, Lj5g3v0083000, Lj0g3v0063609, Lj0g3v0100829, Lj0g3v0038159, Lj2g3v3383190, Lj0g3v0015409, Lj1g3v4059170, Lj0g3v0240949, Lj5g3v0336580, Lj0g3v0100569, Lj3g3v0461580, Lj6g3v0925900, Lj2g3v1105330, Lj2g3v1457570, Lj0g3v0205369, Lj3g3v0614840, Lj0g3v0033219, Lj3g3v0129370, Lj1g3v3182450, Lj0g3v0048069, Lj5g3v1176980, Lj3g3v0755200,
Lj1g3v4118220.3, Lj4g3v0451270, Lj0g3v0093159, Lj0g3v0279989, Lj0g3v0283069, Lj2g3v2585500, Lj1g3v4998460, Lj0g3v0170969, Lj5g3v0322400, Lj1g3v5020740, Lj0g3v0112899, Lj0g3v0079069, Lj0g3v0220699, Lj0g3v0059799, Lj1g3v1582530, Lj0g3v0177959, Lj0g3v0173959, Lj0g3v0175329, Lj1g3v3329440, Lj2g3v3188520, Lj6g3v0437280, Lj5g3v1483540, Lj0g3v0219669, Lj0g3v0238719, Lj0g3v0236029,
Lj2g3v2124320, Lj5g3v1817300, Lj3g3v0489460, Lj3g3v3362010, Lj0g3v0137729, Lj0g3v0021959, Lj0g3v0161259, Lj4g3v0177650, Lj0g3v0258139, Lj1g3v2098330, Lj3g3v2172680, Lj1g3v2155540, Lj2g3v2537530, Lj1g3v0411310, Lj0g3v0266379, Lj1g3v0178900, Lj4g3v0633380, Lj0g3v0007619, Lj3g3v0595280, Lj0g3v0152209, Lj4g3v1335240, Lj1g3v4047350, Lj6g3v1088860, Lj0g3v0125259, Lj0g3v0284879,
Lj5g3v0855870, Lj1g3v0887580, Lj0g3v0175179, Lj3g3v0549630, Lj4g3v2826830, Lj2g3v0661600, Lj1g3v0651930, Lj2g3v1199910, Lj3g3v2128230, Lj4g3v1583840, Lj0g3v0098549, Lj0g3v0250859, Lj2g3v0092570, Lj5g3v0975910, Lj6g3v1603990, Lj0g3v0266019, Lj1g3v3902950, Lj6g3v0585850, Lj0g3v0085649, Lj0g3v0179689, Lj0g3v0217489, Lj3g3v0428630, Lj6g3v1372000, Lj0g3v0194169, Lj1g3v1786330,
Lj5g3v2287420, Lj1g3v3218070, Lj4g3v0484250, Lj0g3v0188269, Lj0g3v0019259, Lj0g3v0217509, Lj1g3v4157110, Lj6g3v2006450, Lj4g3v1083840, Lj1g3v2535010, Lj0g3v0275339, Lj3g3v2658860, Lj4g3v0282230, Lj0g3v0098949, Lj2g3v1034720, Lj4g3v1388370, Lj0g3v0090359, Lj5g3v1498360, Lj4g3v2604370, Lj1g3v4955000, Lj1g3v0263080, Lj6g3v1463920, Lj2g3v0308650, Lj6g3v0727780, Lj2g3v0636880,
Lj3g3v0429050, Lj1g3v0263050, Lj1g3v4479130, Lj0g3v0185219, Lj5g3v1415260, Lj2g3v3209570, Lj4g3v0686470, Lj2g3v0000060, Lj0g3v0015359, Lj1g3v4107030, Lj3g3v3236720, Lj0g3v0191659, Lj5g3v0659780, Lj0g3v0035629, Lj0g3v0149119, Lj0g3v0004169, Lj0g3v0222829, Lj2g3v1376570, Lj3g3v0612690, Lj1g3v3194580, Lj1g3v0453480, Lj5g3v0297310, Lj1g3v3329130, Lj0g3v0239599, Lj0g3v0135869,
Lj0g3v0060299, Lj1g3v1527470, Lj0g3v0100559, Lj0g3v0066659, Lj4g3v1600350, Lj1g3v0162550, Lj3g3v3476810, Lj5g3v1615820, Lj2g3v0191570, Lj0g3v0132419, Lj1g3v1486370, Lj4g3v2312420, Lj0g3v0231619, Lj3g3v3511330, Lj3g3v3678740, Lj2g3v2124590, Lj4g3v2190420, Lj2g3v0146780, Lj3g3v2442120, Lj4g3v1684380, Lj2g3v2089630, Lj0g3v0032639, Lj4g3v1287260, Lj2g3v1670880, Lj1g3v1441380,
Lj4g3v0120030, Lj6g3v0896540, Lj0g3v0042419, Lj4g3v0804540, Lj5g3v1695660, Lj3g3v2210440, Lj1g3v5031310, Lj6g3v1392500, Lj2g3v1034400, Lj0g3v0175679, Lj2g3v0276750, Lj5g3v1003300, Lj6g3v2218780, Lj1g3v1385190, Lj0g3v0269209, Lj1g3v4069380, Lj1g3v3833580, Lj0g3v0180039, Lj1g3v1031190, Lj5g3v2045140, Lj5g3v0712300, Lj3g3v0461280, Lj0g3v0042329, Lj6g3v1412740, Lj4g3v0668010,
Lj1g3v1809930, Lj0g3v0060679, Lj1g3v0775690, Lj1g3v4668040, Lj3g3v3213240, Lj5g3v1004320, Lj0g3v0201419, Lj5g3v2165010, Lj0g3v0044009, Lj6g3v2192280, Lj0g3v0287999, Lj1g3v0084910, Lj0g3v0208649, Lj2g3v0783700, Lj0g3v0148789, Lj5g3v1864550, Lj2g3v1695340, Lj0g3v0214939, Lj6g3v1392450, Lj2g3v0435600, Lj4g3v1329890, Lj1g3v3902490, Lj0g3v0034069, Lj1g3v3438820, Lj1g3v1364500,
Lj0g3v0142989, Lj4g3v2214880, Lj3g3v2319420, Lj2g3v1533040, Lj3g3v2837410, Lj0g3v0009749, Lj0g3v0098419, Lj0g3v0221399, Lj0g3v0093779, Lj0g3v0036229, Lj1g3v0593130, Lj2g3v0795750, Lj3g3v2477680, Lj0g3v0259079, Lj0g3v0200339, Lj4g3v0189970, Lj3g3v3639090, Lj4g3v1273630, Lj0g3v0135319, Lj0g3v0100129, Lj0g3v0145719, Lj1g3v4579100, Lj0g3v0186179, Lj1g3v4863100, Lj2g3v1467710,
Lj0g3v0254779, Lj0g3v0130419, Lj2g3v0621150, Lj0g3v0007799, Lj5g3v1872910, Lj3g3v0755020, Lj4g3v0975540, Lj3g3v0424060, Lj0g3v0074219, Lj3g3v0461060, Lj3g3v2809180, Lj3g3v3189750, Lj0g3v0184659, Lj1g3v4753400, Lj0g3v0121039, Lj3g3v1261130, Lj6g3v0776000, Lj0g3v0180429, Lj1g3v4551230, Lj3g3v2387580, Lj3g3v0719860, Lj0g3v0283089, Lj0g3v0107399, Lj0g3v0185769, Lj1g3v1991480,
Lj2g3v0571320, Lj6g3v1442310, Lj2g3v2647220, Lj1g3v1596910, Lj0g3v0190089, Lj0g3v0082949, Lj0g3v0266829, Lj6g3v1432270, Lj4g3v2860570, Lj1g3v0579600, Lj5g3v1003110, Lj4g3v0654610, Lj6g3v1329840, Lj0g3v0058949, Lj5g3v0975620, Lj2g3v0191560, Lj1g3v2093180, Lj4g3v1881440, Lj3g3v0744650, Lj5g3v1696840, Lj5g3v0539690, Lj3g3v1113320, Lj6g3v0815760, Lj4g3v0998930, Lj2g3v0435510,
Lj3g3v2054350, Lj2g3v1536120, Lj0g3v0287279, Lj1g3v2099350, Lj2g3v1576460, Lj1g3v4753320, Lj3g3v1739350, Lj1g3v1091520, Lj0g3v0263649, Lj6g3v0574850, Lj1g3v4789600, Lj0g3v0163189, Lj1g3v2534990, Lj0g3v0134969, Lj4g3v1881460, Lj5g3v0655950, Lj1g3v4081470, Lj0g3v0212849, Lj2g3v0914630, Lj0g3v0057409, Lj0g3v0131049, Lj6g3v0030150, Lj1g3v3328830, Lj1g3v4093320, Lj1g3v1784250,
Lj0g3v0269689, Lj5g3v2262800, Lj1g3v4304240, Lj0g3v0098259, Lj2g3v2125750, Lj1g3v0268920, Lj6g3v2274410, Lj1g3v4954980, Lj0g3v0108499, Lj0g3v0068269, Lj0g3v0143379, Lj6g3v1048960, Lj0g3v0057299, Lj0g3v0032259, Lj1g3v0162610, Lj4g3v2121790, Lj4g3v1037750, Lj3g3v0797470, Lj3g3v0719980, Lj2g3v1456480, Lj1g3v3231340, Lj0g3v0237899, Lj1g3v0672350, Lj0g3v0151169, Lj4g3v1037600,
Lj0g3v0117559, Lj5g3v0112010, Lj0g3v0021469, Lj4g3v2618530, Lj0g3v0171849, Lj1g3v3330300, Lj0g3v0066129, Lj2g3v2017470, Lj1g3v3443890, Lj0g3v0092259, Lj4g3v2468320, Lj6g3v0315180, Lj0g3v0064239, Lj2g3v1560800, Lj4g3v2023760, Lj1g3v1386870, Lj1g3v3975950, Lj4g3v0684130, Lj5g3v0747170, Lj0g3v0282879, Lj1g3v2127240, Lj3g3v1528120, Lj1g3v0887590, Lj5g3v2112030, Lj5g3v0841110,
Lj1g3v3847170, Lj1g3v0213210, Lj6g3v0920190, Lj3g3v3056700, Lj6g3v1812140, Lj1g3v3218010, Lj2g3v0673810, Lj5g3v0855780, Lj0g3v0128009, Lj1g3v5034680, Lj0g3v0210029, Lj4g3v0120020, Lj3g3v0290570, Lj0g3v0166009, Lj3g3v1602780, Lj0g3v0266329, Lj0g3v0212699, Lj0g3v0065269, Lj3g3v2520030, Lj4g3v0473890, Lj4g3v0485110, Lj1g3v1650090, Lj0g3v0272789.2, Lj2g3v0039200, Lj1g3v4484120,
Lj4g3v2023980, Lj0g3v0202149, Lj2g3v1437340, Lj0g3v0235939, Lj2g3v1467780, Lj0g3v0158019, Lj2g3v0252250, Lj2g3v2624110, Lj1g3v4830140, Lj0g3v0119459, Lj4g3v1536220, Lj4g3v1212340, Lj3g3v2576570, Lj0g3v0201089, Lj0g3v0275759, Lj1g3v4763970, Lj1g3v0579630, Lj4g3v1746240, Lj3g3v2576870, Lj4g3v3099320, Lj5g3v2244560, Lj0g3v0142689, Lj0g3v0233369, Lj2g3v2506760, Lj0g3v0119239,
Lj4g3v0486130, Lj0g3v0142229, Lj4g3v0510290, Lj1g3v2834940, Lj2g3v0044860, Lj3g3v1075180, Lj2g3v2771170, Lj0g3v0288009, Lj0g3v0010709, Lj2g3v1378980, Lj3g3v3752320, Lj1g3v2065480, Lj0g3v0253189, Lj0g3v0021829, Lj1g3v2417670, Lj0g3v0224649, Lj2g3v1080730, Lj3g3v0964300, Lj4g3v1881480, Lj2g3v3302440, Lj1g3v0452270, Lj2g3v2089680, Lj2g3v2326330, Lj2g3v1768550, Lj1g3v5020970,
Lj2g3v0636170, Lj1g3v1918070, Lj5g3v0855790, Lj5g3v1972310, Lj4g3v1881450, Lj0g3v0256169, Lj1g3v1779040, Lj4g3v2606070, Lj0g3v0115109, Lj0g3v0284649, Lj1g3v0244380, Lj1g3v1289040, Lj2g3v0813130, Lj0g3v0065099, Lj2g3v0744300, Lj5g3v1872930, Lj0g3v0215519, Lj1g3v0453370, Lj5g3v1050270, Lj1g3v2836990, Lj0g3v0197299, Lj5g3v1014760, Lj4g3v1329100, Lj1g3v5020730, Lj4g3v1773650,
Lj6g3v0927840, Lj5g3v0841210, Lj2g3v0550000, Lj0g3v0188129, Lj0g3v0212669, Lj1g3v4012880, Lj2g3v2876130, Lj0g3v0186389, Lj4g3v1539410, Lj0g3v0195419, Lj3g3v2185870, Lj0g3v0086019, Lj5g3v2298140, Lj6g3v0227470, Lj1g3v0162570, Lj0g3v0020409, Lj0g3v0137259, Lj3g3v2186910, Lj2g3v0484940, Lj4g3v0473830, Lj6g3v0521650, Lj1g3v3833970, Lj0g3v0124369, Lj1g3v2093400, Lj0g3v0163589,
Lj4g3v0985720, Lj0g3v0272639, Lj0g3v0132639, Lj4g3v2489540, Lj0g3v0278469, Lj0g3v0251889, Lj2g3v0849010, Lj2g3v3007450, Lj3g3v0797460, Lj1g3v0415190, Lj4g3v1273640, Lj0g3v0238779, Lj2g3v1837150, Lj4g3v1262380, Lj0g3v0131969, Lj2g3v1670860, Lj0g3v0086819, Lj5g3v0868380, Lj6g3v0056660, Lj4g3v0450220, Lj4g3v2374780, Lj5g3v1697800, Lj0g3v0271099, Lj2g3v1744990, Lj3g3v0743560,
Lj1g3v4752670, Lj1g3v2627530, Lj1g3v0841730, Lj0g3v0207389, Lj4g3v0633570, Lj5g3v0704370, Lj5g3v1176760, Lj1g3v3329080, Lj4g3v0462390, Lj0g3v0208639, Lj0g3v0212659, Lj5g3v2179960, Lj1g3v1798640, Lj6g3v1918200, Lj1g3v1559050, Lj0g3v0063379, Lj2g3v1155480, Lj0g3v0049409, Lj6g3v2258870, Lj0g3v0254329, Lj0g3v0011599, Lj0g3v0126709, Lj5g3v0616020, Lj5g3v0841140, Lj0g3v0077209,
Lj3g3v0382770, Lj2g3v1733450, Lj6g3v1692390, Lj0g3v0032089, Lj5g3v0805110, Lj6g3v1995900, Lj0g3v0014199, Lj0g3v0105969, Lj0g3v0062509, Lj3g3v2416320, Lj1g3v2100360, Lj6g3v1442300, Lj2g3v1988670, Lj0g3v0253339, Lj0g3v0099509, Lj5g3v1949530, Lj0g3v0083919, Lj3g3v1295830, Lj3g3v2247100, Lj1g3v0764260, Lj0g3v0019979, Lj1g3v1527600, Lj0g3v0256799, Lj4g3v1333630, Lj5g3v2259690,
Lj3g3v2904040, Lj4g3v2618510, Lj6g3v1604040, Lj5g3v0642650, Lj1g3v3444160, Lj2g3v2220820, Lj5g3v1601800, Lj1g3v0827060, Lj3g3v3240000, Lj2g3v0179290, Lj0g3v0222429, Lj0g3v0252049, Lj0g3v0060669, Lj1g3v3948270, Lj3g3v0044260, Lj3g3v1800420, Lj5g3v1999220, Lj4g3v0975460, Lj0g3v0070099, Lj4g3v1366850, Lj1g3v4591180, Lj4g3v1107880, Lj0g3v0264399, Lj1g3v0579740, Lj0g3v0088779,
Lj0g3v0076499, Lj0g3v0067379, Lj1g3v1930280, Lj1g3v0141300, Lj1g3v4484100, Lj4g3v0484310, Lj4g3v2139170, Lj5g3v1697350, Lj3g3v0323540, Lj0g3v0179039, Lj5g3v0626990, Lj2g3v2279580, Lj2g3v2771180, Lj0g3v0099709, Lj0g3v0172509, Lj1g3v4763810, Lj2g3v2879490, Lj3g3v1393810, Lj0g3v0016979, Lj0g3v0061079, Lj0g3v0202249, Lj1g3v2625930, Lj0g3v0184399, Lj5g3v0101600, Lj0g3v0070169,
Lj0g3v0037679, Lj1g3v3330380, Lj0g3v0138059, Lj2g3v3341840, Lj6g3v0040210, Lj1g3v2265100, Lj0g3v0114679, Lj1g3v1663400, Lj6g3v1187470, Lj3g3v1760420, Lj0g3v0196619, Lj1g3v2941780, Lj0g3v0134679, Lj0g3v0042509, Lj0g3v0063389, Lj4g3v2172570, Lj1g3v2093170, Lj0g3v0074789, Lj3g3v3639740, Lj0g3v0237619, Lj3g3v1340130, Lj4g3v0070940, Lj4g3v1152960, Lj4g3v2603700, Lj3g3v2388660,
Lj5g3v1176900, Lj0g3v0010009, Lj0g3v0099799, Lj3g3v2886930, Lj5g3v1811410, Lj0g3v0039599, Lj2g3v0632080, Lj4g3v1438600, Lj3g3v0599560, Lj5g3v1529900, Lj1g3v1218990, Lj2g3v0690120, Lj1g3v0330940, Lj3g3v2055470, Lj5g3v0308840, Lj6g3v1315120, Lj5g3v0975740, Lj0g3v0014569, Lj4g3v2604120, Lj6g3v0014540, Lj5g3v0613230, Lj3g3v1604020, Lj4g3v0510080, Lj4g3v1107530, Lj4g3v1881820,
Lj0g3v0254579, Lj1g3v3029350, Lj6g3v0328470, Lj0g3v0024329, Lj3g3v2693350, Lj0g3v0269119, Lj4g3v2290290, Lj0g3v0235029, Lj0g3v0034579, Lj3g3v1340120, Lj4g3v0363530, Lj3g3v0927100, Lj4g3v2023900, Lj6g3v1915820, Lj0g3v0208099, Lj3g3v2318200, Lj2g3v1090810, Lj2g3v1019750, Lj6g3v1880420, Lj0g3v0128359, Lj0g3v0007639, Lj2g3v1647850, Lj4g3v0256550, Lj2g3v1509530, Lj2g3v2002010,
Lj1g3v3137890, Lj0g3v0222539, Lj0g3v0196179, Lj0g3v0101039, Lj1g3v3631750, Lj1g3v0162590, Lj0g3v0070899, Lj3g3v0719840, Lj6g3v1392490, Lj2g3v3110990, Lj0g3v0241829, Lj1g3v4701980, Lj3g3v2693310, Lj1g3v2894980, Lj5g3v2015060, Lj1g3v4578870, Lj6g3v1093280, Lj1g3v4763550, Lj2g3v1471910, Lj1g3v3597270, Lj1g3v0414850, Lj2g3v0636210, Lj0g3v0006999, Lj0g3v0118249, Lj2g3v0263880,
Lj1g3v1786320, Lj0g3v0203509, Lj0g3v0208109, Lj1g3v4931670, Lj6g3v0184230, Lj1g3v0318220, Lj2g3v0045000, Lj0g3v0196249, Lj0g3v0288099, Lj3g3v0428500, Lj0g3v0139379, Lj0g3v0202469, Lj4g3v0575020, Lj4g3v1388940, Lj1g3v3835830, Lj3g3v2904060, Lj1g3v0948750, Lj1g3v0129880, Lj2g3v0636520, Lj0g3v0255999, Lj0g3v0181289, Lj4g3v1616870, Lj0g3v0118419, Lj0g3v0009929, Lj4g3v2376260,
Lj5g3v1548720, Ljmitog3v0000240, Lj2g3v0912000, Lj6g3v0184220, Lj5g3v0539650, Lj0g3v0117359, Lj0g3v0006459, Lj0g3v0234729, Lj1g3v3690010, Lj1g3v2938430, Lj4g3v1034350, Lj5g3v0876020, Lj3g3v2004940, Lj2g3v1155490, Lj0g3v0148219, Lj6g3v1887740, Lj6g3v0857860, Lj2g3v0308660, Lj5g3v1776040, Lj0g3v0173209, Lj0g3v0217609, Lj1g3v3329070, Lj1g3v3678870, Lj3g3v2437570, Lj0g3v0256879,
Lj0g3v0210589, Lj5g3v0108680, Lj0g3v0216279, Lj0g3v0042149, Lj0g3v0231409, Lj3g3v1011080, Lj4g3v1983660, Lj0g3v0179099, Lj2g3v1510830, Lj0g3v0022759, Lj0g3v0187709, Lj0g3v0129279, Lj5g3v0642660, Lj0g3v0272519, Lj3g3v0821400, Lj2g3v0911990, Lj3g3v2921110, Lj0g3v0171509, Lj1g3v4790820, Lj1g3v4646620, Lj3g3v1145990, Lj5g3v2099660, Lj3g3v3155090, Lj3g3v2085930, Lj4g3v1983430,
Lj0g3v0232339, Lj4g3v1736070, Lj0g3v0090879, Lj2g3v1828480, Lj4g3v1202210, Lj4g3v1880920, Lj4g3v2139180, Lj6g3v0815630, Lj6g3v2006090, Lj2g3v1647720, Lj0g3v0212679, Lj2g3v1589580, Lj0g3v0235859, Lj1g3v4528550, Lj0g3v0066589, Lj1g3v0651920, Lj4g3v0341110, Lj3g3v1113010, Lj1g3v1598120, Lj0g3v0064799, Lj0g3v0064579, Lj0g3v0174559, Lj3g3v2317900, Lj5g3v0528980, Lj2g3v0484930,
Lj0g3v0085319, Lj0g3v0148199, Lj1g3v3542660, Lj4g3v0620040, Lj3g3v2315490, Lj3g3v0681780, Lj2g3v0000310, Lj2g3v2540620, Lj1g3v3103810, Lj4g3v2785740, Lj3g3v2515290, Lj3g3v3752330, Lj1g3v3641820, Lj1g3v4027130, Lj0g3v0046359, Lj3g3v3360930, Lj0g3v0050019, Lj0g3v0240299, Lj1g3v1955060, Lj4g3v0768730, Lj4g3v1524860, Lj2g3v2017690, Lj0g3v0008149, Lj5g3v2300360, Lj2g3v0635950,
Lj5g3v0841220, Lj2g3v1196700, Lj0g3v0083139, Lj0g3v0079479, Lj0g3v0139369, Lj1g3v3404270, Lj0g3v0016339, Lj0g3v0094289, Lj5g3v0855730, Lj5g3v1129660, Lj2g3v0741770, Lj2g3v0042600, Lj0g3v0248319, Lj6g3v1918300, Lj0g3v0273989, Lj4g3v2618220, Lj0g3v0047649, Lj1g3v4691510, Lj1g3v4069370, Lj4g3v2376110, Lj2g3v1573020, Lj0g3v0274609, Lj2g3v1105300, Lj1g3v4590860, Lj3g3v3360910,
Lj0g3v0223219, Lj1g3v3329120, Lj1g3v0415360, Lj1g3v1388100, Lj6g3v1880300, Lj4g3v0472850, Lj0g3v0136259, Lj0g3v0161529, Lj2g3v0252260, Lj1g3v1486380, Lj5g3v1003320, Lj3g3v2948650, Lj0g3v0061919, Lj0g3v0069099, Lj6g3v2156530, Lj0g3v0055419, Lj0g3v0035539, Lj3g3v1101640, Lj0g3v0134979, Lj1g3v4515650, Lj0g3v0123459, Lj1g3v4339000, Lj6g3v2171780, Lj0g3v0146079, Lj4g3v1968810,
Lj5g3v2300390, Lj1g3v0052590, Lj4g3v2264000, Lj6g3v1709510, Lj5g3v0614740, Lj1g3v2195290, Lj1g3v0626400, Lj3g3v3016640, Lj0g3v0216419, Lj1g3v4957640, Lj4g3v0631090, Lj2g3v0740630, Lj3g3v0499620, Lj2g3v0621840, Lj5g3v0708760, Lj0g3v0266029, Lj6g3v1008100, Lj1g3v4435520, Lj1g3v4093300, Lj0g3v0016969, Lj3g3v0977800, Lj5g3v0670210, Lj1g3v1290490, Lj0g3v0145419, Lj0g3v0271769,
Lj0g3v0269219, Lj3g3v0397190, Lj0g3v0143909, Lj5g3v0855760, Lj5g3v2060770, Lj1g3v0261900, Lj2g3v1069200, Lj0g3v0038069, Lj2g3v1647750, Lj0g3v0269169, Lj0g3v0064879, Lj0g3v0196189, Lj0g3v0121049, Lj4g3v1327770, Lj0g3v0056289, Lj0g3v0173849, Lj5g3v0931480, Lj0g3v0019069, Lj0g3v0191829, Lj2g3v1468280, Lj3g3v2285480, Lj0g3v0179449, Lj0g3v0274159, Lj0g3v0021769, Lj6g3v1412680,
Lj1g3v2896200, Lj2g3v3022890, Lj4g3v0633270, Lj2g3v2088000, Lj6g3v1090150, Lj2g3v1105140, Lj2g3v0836950

Regulon: Lj2g3v1983980 targets
